A KEGG organism pathway
Organism: Massilia litorea (Prokaryotes > Bacteria > Betaproteobacteria > Massilia)
Genes are placed on KEGG's reference pathway by orthology. The organism may not use every step.

Genes:
  htpG (LPB04_13710): molecular chaperone HtpG [K04079]
  LPB04_09285: tRNA-Met [K14230]
  LPB04_09290: tRNA-Met [K14230]
  LPB04_09480: tRNA-Ile [K14230]
  LPB04_10695: tRNA-Met [K14230]
  LPB04_13930: tRNA-Met [K14230]
  dnaK (LPB04_07895): molecular chaperone DnaK [K04043]
  groL (LPB04_10185): chaperonin GroEL [K04077; EC 5.6.1.7]
  LPB04_12955: gamma-glutamylcyclotransferase [K07232; EC 4.3.2.7]

The pathway described above: Integrated stress response (ISR) signaling pathway - Massilia litorea
KEGG pathway mlir04156
Class: Cellular Processes > Cell growth and death
